Protein ubiquitination in Nothoprocta perdicaria

Class: Protein modification. Proteins placed by automatic annotation (unreviewed entries).

Member: non-specific serine/threonine protein kinase (EC 2.7.11.1). Genes: DCAF1 (A0A8C7EFW7)
  L-seryl-[protein] + ATP = O-phospho-L-seryl-[protein] + ADP + H(+) [RHEA:17989]
  L-threonyl-[protein] + ATP = O-phospho-L-threonyl-[protein] + ADP + H(+) [RHEA:46608]
Member: small monomeric GTPase (EC 3.6.5.2). Genes: RAB40B (A0A8C6ZQ95), RAB40C (A0A8C7A4P6)
  GTP + H2O = GDP + phosphate + H(+) [RHEA:19669]
Other members. Genes: KLHL15 (A0A8C6YIC5), UBR3 (A0A8C6YJ21), SMURF1 (A0A8C6YJB7), SIAH2 (A0A8C6YKP8), FBXO31 (A0A8C6YLC4), KLHL36 (A0A8C6YNF6), DTX4 (A0A8C6YNG2), UBE3A (A0A8C6YNH4), RNF138 (A0A8C6YNR0), MYCBP2 (A0A8C6YPL7), DTX2 (A0A8C6YQ53), UBA6 (A0A8C6YRS6), MKRN1 (A0A8C6YRW1), SKP1 (A0A8C6YS74), ENSNPEG00000002926.1 (A0A8C6YSN3), NEDD4L (A0A8C6YTL8), UBR1 (A0A8C6YU29), ITCH (A0A8C6YUB3), SH3RF1 (A0A8C6YUS0), ASB3 (A0A8C6YV27), RNF43 (A0A8C6YVK9), RNF2 (A0A8C6YY03), KLHL17 (A0A8C6YY89), CUL4B (A0A8C6YYB0), KLHL21 (A0A8C6YZ66), SIAH1 (A0A8C6YZF2), LOC112943125 (A0A8C6YZF7), ENSNPEG00000003805.1 (A0A8C6YZU9), WWP2 (A0A8C6Z1D2), ANAPC2 (A0A8C6Z1Z0), ASB12 (A0A8C6Z2Z4), RNF185 (A0A8C6Z3H2), HECW2 (A0A8C6Z3W2), HECTD1 (A0A8C6Z4K7), MIB2 (A0A8C6Z6M3), SH3RF3 (A0A8C6Z6Z3), NEURL2 (A0A8C6Z748), SMURF2 (A0A8C6Z7A5), ZNRF3 (A0A8C6ZAW0), CUL5 (A0A8C6ZBT6), WSB1 (A0A8C6ZC52), ENSNPEG00000009451.1 (A0A8C6ZC74), KCTD21 (A0A8C6ZCC6), ENSNPEG00000008857.1 (A0A8C6ZCF4), FBXO32 (A0A8C6ZCN8), ASB7 (A0A8C6ZCW5), UBE4B (A0A8C6ZD46), CBLB (A0A8C6ZD58), UHRF1 (A0A8C6ZD74), KLHL3 (A0A8C6ZDH9), ENSNPEG00000009681.1 (A0A8C6ZF32), UHRF2 (A0A8C6ZFV7), RNF114 (A0A8C6ZG29), ASB9 (A0A8C6ZGZ1), ENSNPEG00000009697.1 (A0A8C6ZH55), ASB11 (A0A8C6ZIK2), ENSNPEG00000012240.1 (A0A8C6ZJ40), SOCS7 (A0A8C6ZJH2), SOCS1 (A0A8C6ZJL4), SPSB3 (A0A8C6ZK82), ENSNPEG00000012821.1 (A0A8C6ZKW8), ASB8 (A0A8C6ZL86), ANAPC16 (A0A8C6ZLJ1), UBAC1 (A0A8C6ZM22), UBR2 (A0A8C6ZMA9), ASB5 (A0A8C6ZMJ0), ENSNPEG00000013881.1 (A0A8C6ZP56), ENSNPEG00000012646.1 (A0A8C6ZP60), CISH (A0A8C6ZPZ3), SPSB4 (A0A8C6ZQI3), SOCS5 (A0A8C6ZR94), RNF152 (A0A8C6ZRM1), KLHL20 (A0A8C6ZRW4), TRIP12 (A0A8C6ZS08), CRBN (A0A8C6ZS17), TRAF6 (A0A8C6ZS28), FBXO43 (A0A8C6ZS84), ANAPC5 (A0A8C6ZSA4), SOCS4 (A0A8C6ZSB2), CHFR (A0A8C6ZSB9), CUL1 (A0A8C6ZSL0), ASB14 (A0A8C6ZTF4), MIB1 (A0A8C6ZTJ3), ASB4 (A0A8C6ZU44), CUL4A (A0A8C6ZU97), FBXO5 (A0A8C6ZUM7), SIAH3 (A0A8C6ZUM9), TULP4 (A0A8C6ZUR4), RNF20 (A0A8C6ZV30), RNF41 (A0A8C6ZV96), DDB1 (A0A8C6ZW09), DTX1 (A0A8C6ZW55), PRPF19 (A0A8C6ZWR0), ENSNPEG00000014920.1 (A0A8C6ZWX5), ASB1 (A0A8C6ZWX8), ASB13 (A0A8C6ZY09), ENSNPEG00000015343.1 (A0A8C6ZY45), DTX3L (A0A8C6ZYP7), MYLIP (A0A8C7A070), ENSNPEG00000014919.1 (A0A8C7A1K6), ENSNPEG00000015095.1 (A0A8C7A4Z7), ASB6 (A0A8C7E8L6), RNF166 (A0A8C7E8V1), HECW1 (A0A8C7E9E9), CBL (A0A8C7E9J0), UBE4A (A0A8C7E9M5), RAD18 (A0A8C7EBN5), ENSNPEG00000009472.1 (A0A8C7EDR5), ENSNPEG00000009737.1 (A0A8C7EDW9), SOCS3 (A0A8C7EE33), SOCS6 (A0A8C7EED4), MARCHF11 (A0A8C7EF45), KLHL25 (A0A8C7EGF9), ENSNPEG00000014057.1 (A0A8C7EGU7), ENSNPEG00000014658.1 (A0A8C7EH84), DCAF13 (A0A8C7EHI5), FBXO25 (A0A8C7EHU4), RNF182 (A0A8C7EHU9), CBLL1 (A0A8C7EI05)
